Ectoine biosynthesis in Streptomyces tsukubensis NRRL18488

Class: Amine and polyamine biosynthesis. Proteins placed by automatic annotation (unreviewed entries).

Sub-pathway: L-ectoine from L-aspartate 4-semialdehyde
Step 1 of 3: diaminobutyrate--2-oxoglutarate transaminase (EC 2.6.1.76). Genes: ectB (STSU_027730, I2MWB5)
  L-2,4-diaminobutanoate + 2-oxoglutarate = L-aspartate 4-semialdehyde + L-glutamate [RHEA:11160]
Step 2 of 3: diaminobutyrate acetyltransferase (EC 2.3.1.178). Genes: ectA (STSU_027735, I2MWB6)
  L-2,4-diaminobutanoate + acetyl-CoA = (2S)-4-acetamido-2-aminobutanoate + CoA + H(+) [RHEA:16901]
Step 3 of 3: ectoine synthase (EC 4.2.1.108). Genes: ectC (STSU_027725, I2MWB4), STSU_000725 (I2NBS8)
  (2S)-4-acetamido-2-aminobutanoate = L-ectoine + H2O [RHEA:17281]
